Entner-Doudoroff pathway in Methylophilus medardicus

Class: Carbohydrate metabolism. Proteins placed by automatic annotation (unreviewed entries).

Member: phosphogluconate dehydratase (EC 4.2.1.12). Genes: edd (FIU01_08270, A0A5B8CTB2)
  6-phospho-D-gluconate = 2-dehydro-3-deoxy-6-phospho-D-gluconate + H2O [RHEA:17277]
